One subsystem of EMBL GEMs Succinimonas amylolytica DSM 2873, a genome-scale metabolic model of Succinimonas amylolytica DSM 2873: 8 reactions and 6 genes.
The model file names no subsystems; reactions are grouped by the subsystem or pathway that their identifiers have in BiGG, VMH, KEGG or MetaCyc, so a group may be only a fragment of its pathway.

- Acetate + ATP <-> Acetyl phosphate + ADP in the cytosol. Acetate kinase (EC 2.7.2.15), encoded by WP_019001844.1 or WP_019002990.1.
- Acetyl-CoA + Phosphate <-> Acetyl phosphate + Coenzyme A in the cytosol. Phosphotransacetylase (EC 2.3.1.8), encoded by WP_019000225.1.
- Acetol + H+ + Nicotinamide adenine dinucleotide phosphate - reduced -> (S)-Propane-1,2-diol + Nicotinamide adenine dinucleotide phosphate in the cytosol. Aldose reductase (acetol), no gene assigned.
- H+ + Oxaloacetate -> CO2 + Pyruvate in the cytosol. Oxaloacetate decarboxylase (EC 4.1.1.3), encoded by WP_019003582.1.
- Coenzyme A + Pyruvate -> Acetyl-CoA + Formate in the cytosol. Pyruvate formate lyase (EC 2.3.1.54), encoded by WP_019000260.1 or (WP_019000260.1 and WP_019003513.1).
- Acetate + Succinyl-CoA <-> Acetyl-CoA + Succinate in the cytosol. Succinyl-CoA:acetate CoA transferase (EC 2.8.3.18), no gene assigned.
- Coenzyme A + H+ + Pyruvate + Flavodoxin (oxidized) - obsolete -> Acetyl-CoA + CO2 + Flavodoxin (reduced) - obsolete in the cytosol. Pyruvate flavodoxin oxidoreductase (EC 1.2.7.-, 1.2.7.1), no gene assigned.
- Coenzyme A + 2 Flavodoxin semi oxidized + Pyruvate -> Acetyl-CoA + CO2 + 2 Flavodoxin reduced + H+ in the cytosol. Pyruvate synthase, no gene assigned.

Genes: WP_019001844.1, WP_019002990.1, WP_019003582.1, WP_019000260.1, WP_019003513.1, WP_019000225.1

Subsystem: Pyruvate metabolism